Sulfate assimilation in Eudromia elegans

Class: Sulfur metabolism. Proteins placed by automatic annotation (unreviewed entries).

Other members. Genes: Papss1 (EUDELE_R04454, A0A7K7V7J7), Papss2 (EUDELE_R06350, A0A7K7VN91)
